TMEM176B: predicted functional interactions
Reactome functional interaction network. Organism: Homo sapiens.

TMEM176B has a predicted functional interaction (classifier score) with TMEM176A (0.99).